Organism: Oryza barthii

Inferred computationally, by protein orthology, from the curated rice pathway; names of forms and residue numbers follow that pathway's proteins.

Steps in order:

(1) Asparaginase
Inputs: H2O + L-Asn
Outputs: L-Asp + NH3
Compartment: cytosol
Catalyst: asparaginase, asparaginase activity (EC 3.5.1.1)
Where:
  L-Asn = L-asparagine zwitterion
  L-Asp = L-aspartate(1-)
  asparaginase = any of OBART04G30060, OBART04G20770, OBART03G25190
Followed by: step 2
Leads on, in another pathway, to: Aspartate aminotransferase; Conversion of L-Glu to L-Asp

(2) Aspartate aminotransferase
Inputs: L-Asp + 2OG
Outputs: L-Glu + OA
Compartment: cytosol
Where:
  2OG = 2-oxoglutarate(2-)
  L-Glu = L-glutamate(1-)
  OA = oxaloacetate(2-)

Genes (3): OBART03G25190, OBART04G20770, OBART04G30060

These steps make up the pathway: Asparagine degradation I
Plant Reactome R-OBA-1119393; GO: obsolete L-asparagine catabolic process via L-aspartate (GO:0033345)

Parent pathway: Amino acid catabolism